Glycerophospholipid metabolism in unclassified Clostridiales 4 (metagenomic species pangenome msp_0783)
Subsystem of Gut microbiome atlas model msp_0783, a genome-scale metabolic model of unclassified Clostridiales 4 (metagenomic species pangenome msp_0783). It holds 9 reactions.
The model file names no subsystems; reactions are grouped by the subsystem or pathway that their identifiers have in BiGG, VMH, KEGG or MetaCyc, so a group may be only a fragment of its pathway.

1. sn-Glycero-3-phosphocholine glycerophosphohydrolase, EC 3.1.4.2, 3.1.4.46
   H2O + Glycerophosphocholine -> Glycerol-3-phosphate + Choline  (cytosol)

2. sn-Glycerol-3-phosphate:(acceptor) 2-oxidoreductase, EC 1.1.99.5
   FAD + Glycerol-3-phosphate <-> Glycerone-phosphate + FADH2  (cytosol)

3. sn-Glycerol-3-phosphate:NAD+ 2-oxidoreductase, EC 1.1.1.8, 1.1.1.94, 1.1.1.261
   NADH + H+ + Glycerone-phosphate -> NAD + Glycerol-3-phosphate  (cytosol)

4. CDPdiacylglycerol:sn-glycerol-3-phosphate 3-phosphatidyltransferase, EC 2.7.8.5
   Glycerol-3-phosphate + CDP-diacylglycerol -> CMP + Phosphatidylglycerophosphate  (cytosol)

5. sn-Glycerol-3-phosphate:NADP+ 2-oxidoreductase, EC 1.1.1.261, 1.1.1.94
   NADPH + H+ + Glycerone-phosphate -> NADP + Glycerol-3-phosphate  (cytosol)

6. sn-Glycero-3-phosphoethanolamine glycerophosphohydrolase, EC 3.1.4.2, 3.1.4.46
   H2O + Glycerophosphoethanolamine -> Glycerol-3-phosphate + Aminoethanol  (cytosol)

7. CTP:phosphatidate cytidyltransferase, EC 2.7.7.41
   CTP + 1,2-diacyl-sn-glycerol 3-phosphate <-> PPi + CDP-diacylglycerol  (cytosol)

8. rxn06081, EC 2.7.8.-
   CDP-diacylglycerol + Phosphatidylglycerol -> CMP + Cardiolipin  (cytosol)

9. cardiolipin synthase, EC 2.7.8.-
   2 Phosphatidylglycerol <-> Glycerol + Cardiolipin  (cytosol)